Clusters of the STRING functional association network
Organism: Arachis hypogaea

Uncharacterized: Ahy_B09g095948, Ahy_B09g098902, Ahy_B01g054001, Ahy_A08g038994, Ahy_A04g019182
MULE transposase domain, and DDE transposase sub-family: A0A444WT03, Ahy_B10g103081, Ahy_B09g096267, Ahy_B09g097629, Ahy_B06g082064, Ahy_B06g084410, Ahy_B05g075024, Ahy_B05g077752, Ahy_B04g071225, Ahy_B04g071510, Ahy_B04g073006, Ahy_B03g066205, Ahy_B02g058833, Ahy_B01g053583, Ahy_A09g042789, Ahy_A07g031810, Ahy_A07g036720, Ahy_A06g027361, Ahy_A06g029765
MULE transposase domain, and Basal transcription factors: A0A444WT03, Ahy_B09g096267, Ahy_B09g097629, Ahy_B06g082064, Ahy_B05g075024, Ahy_B05g077752, Ahy_B04g071510, Ahy_B04g073006, Ahy_B02g058833, Ahy_B01g053583, Ahy_A07g036720, Ahy_A06g027361
MULE transposase domain: A0A444WT03, Ahy_B09g096267, Ahy_B09g097629, Ahy_B06g082064, Ahy_B05g077752, Ahy_A07g036720, Ahy_A06g027361
Protein tyrosine kinase activity, and Malectin domain: Ahy_B08g091324, Ahy_B06g082034, Ahy_B04g069249, Ahy_B01g054410, Ahy_A08g039098, Ahy_A07g033426, Ahy_A07g036107, Ahy_A07g037176, Ahy_A06g026614, Ahy_A04g021404
Tyrosine-protein kinase, catalytic domain, and Transmembrane receptor protein tyrosine kinase activity: Ahy_B08g091324, Ahy_B04g069249, Ahy_A07g036107, Ahy_A06g026614, Ahy_A04g021404
Uncharacterized: Ahy_B03g066440, Ahy_A09g044656, Ahy_A09g046501, Ahy_A08g040189, Ahy_A04g020969
Uncharacterized: Ahy_B08g093487, Ahy_B06g082378, Ahy_B03g066013, Ahy_A10g049613, Ahy_A10g050493, Ahy_A07g036370, Ahy_A04g020210
Mixed, incl. Toxin activity, and MULE transposase domain: Ahy_B10g102372, Ahy_B10g102789, Ahy_B10g103067, Ahy_B09g095929, Ahy_B09g096212, Ahy_B08g091851, Ahy_B07g086696, Ahy_B07g087088, Ahy_B06g082061, Ahy_B04g070071, Ahy_B04g073013, Ahy_B03g064178, Ahy_B02g059718, Ahy_B02g060496, Ahy_B01g052598, Ahy_B01g056759, Ahy_A10g049353, Ahy_A10g050047, Ahy_A09g043106, Ahy_A08g039147, Ahy_A07g036703, Ahy_A07g037027, Ahy_A06g026109, Ahy_A03g012883, Ahy_A02g008829
Toxin activity, and MULE transposase domain: Ahy_B10g102372, Ahy_B10g102789, Ahy_B10g103067, Ahy_B09g095929, Ahy_B07g086696, Ahy_B07g087088, Ahy_B04g073013, Ahy_B03g064178, Ahy_B02g059718, Ahy_B02g060496, Ahy_B01g052598, Ahy_B01g056759, Ahy_A10g049353, Ahy_A10g050047, Ahy_A08g039147, Ahy_A07g036703, Ahy_A07g037027
Toxin activity, and MULE transposase domain: Ahy_B10g102372, Ahy_B10g102789, Ahy_B10g103067, Ahy_B02g059718, Ahy_B01g052598, Ahy_A10g050047, Ahy_A08g039147, Ahy_A07g037027
Uncharacterized: Ahy_B09g095929, Ahy_B07g086696, Ahy_B03g064178, Ahy_B01g056759, Ahy_A07g036703
Uncharacterized: Ahy_B09g096212, Ahy_B06g082061, Ahy_B04g070071, Ahy_A09g043106, Ahy_A06g026109, Ahy_A03g012883
Malectin domain, and Legionellosis: Ahy_B06g082034, Ahy_B01g054410, Ahy_A08g039098, Ahy_A07g033426, Ahy_A07g037176
Mixed, incl. DDE transposase sub-family, and Basal transcription factors: Ahy_B10g103777, Ahy_B09g095759, Ahy_B09g095900, Ahy_B09g096689, Ahy_B07g086197, Ahy_B04g072962, Ahy_B03g063012, Ahy_A09g042999, Ahy_A07g033983, Ahy_A07g034517, Ahy_A03g010494, Ahy_A03g013722, Ahy_A03g014985, Ahy_A03g015881, Ahy_A02g005940, Ahy_A01g002990
Mixed, incl. Basal transcription factors: Ahy_B10g103777, Ahy_B03g063012, Ahy_A07g034517, Ahy_A03g010494, Ahy_A03g013722, Ahy_A02g005940, Ahy_A01g002990
Mixed, incl. DDE transposase sub-family: Ahy_B09g095759, Ahy_B09g096689, Ahy_B07g086197, Ahy_A09g042999, Ahy_A07g033983, Ahy_A03g015881
Mixed, incl. DDE transposase sub-family: Ahy_B09g096320, Ahy_B09g097269, Ahy_B07g086638, Ahy_B05g075171, Ahy_B03g066684, Ahy_A07g032642
Mixed, incl. Basal transcription factors: Ahy_B09g096328, Ahy_B03g064724, Ahy_B03g065597, Ahy_B02g058208, Ahy_A07g036426, Ahy_A04g019309, Ahy_A04g020528
Mostly uncharacterized, incl. Exonuclease domain in DNA-polymerase alpha and epsilon chain, ribonuclease T and other exonucleases, and PAN-like domain: A0A444WN24, A0A444WPN0, Ahy_B08g093000, Ahy_B08g094397, Ahy_B04g069681, Ahy_B03g063325, Ahy_B01g051525, Ahy_A09g042269, Ahy_A07g031406, Ahy_A06g029912, Ahy_A05g023490, Ahy_A01g000648
Mixed, incl. Exonuclease domain in DNA-polymerase alpha and epsilon chain, ribonuclease T and other exonucleases, and Serine/Threonine protein kinases, catalytic domain: A0A444WN24, Ahy_B08g094397, Ahy_B04g069681, Ahy_B01g051525, Ahy_A07g031406, Ahy_A06g029912, Ahy_A01g000648
Mixed, incl. BED zinc finger, and FAR1 DNA binding domain: Ahy_B10g101691, Ahy_B10g102399, Ahy_B10g102715, Ahy_B10g104529, Ahy_B09g096608, Ahy_B09g097839, Ahy_B09g098556, Ahy_B09g099390, Ahy_B09g099665, Ahy_B08g090934, Ahy_B07g086970, Ahy_B05g075162, Ahy_B05g075704, Ahy_B04g070072, Ahy_B04g070443, Ahy_B04g071302, Ahy_B04g071458, Ahy_B04g071478, Ahy_B03g064537, Ahy_B03g065056, Ahy_B03g067179, Ahy_B03g067381, Ahy_B02g057288, Ahy_B02g058380, Ahy_B02g060197, Ahy_B01g052139, Ahy_B01g052658, Ahy_B01g052666, Ahy_B01g053611, Ahy_B01g053677, Ahy_B01g055008, Ahy_B01g056764, Ahy_B01g057051, Ahy_A10g049501, Ahy_A10g050650, Ahy_A09g043303, Ahy_A09g044993, Ahy_A08g039336, Ahy_A08g040465, Ahy_A07g032908, Ahy_A06g029414, Ahy_A05g023089, Ahy_A05g025347, Ahy_A04g018902, Ahy_A04g019644, Ahy_A03g010359, Ahy_A03g011529, Ahy_A03g011597, Ahy_A03g012798, Ahy_A03g014387, Ahy_A03g015252, Ahy_A02g006134, Ahy_A02g007113, Ahy_A02g007461, Ahy_A02g008476, Ahy_A02g009276
Mostly uncharacterized, incl. BED zinc finger, and Transposase-like protein DAYSLEEPER: Ahy_B10g101691, Ahy_B10g102399, Ahy_B10g104529, Ahy_B09g097839, Ahy_B09g098556, Ahy_B09g099390, Ahy_B09g099665, Ahy_B08g090934, Ahy_B05g075162, Ahy_B05g075704, Ahy_B04g070072, Ahy_B04g070443, Ahy_B04g071478, Ahy_B03g065056, Ahy_B03g067179, Ahy_B03g067381, Ahy_B02g057288, Ahy_B02g058380, Ahy_B01g052139, Ahy_B01g053611, Ahy_B01g053677, Ahy_B01g055008, Ahy_B01g056764, Ahy_A10g049501, Ahy_A10g050650, Ahy_A09g044993, Ahy_A08g040465, Ahy_A07g032908, Ahy_A05g023089, Ahy_A04g018902, Ahy_A03g010359, Ahy_A03g011529, Ahy_A03g011597, Ahy_A03g012798, Ahy_A03g014387, Ahy_A03g015252, Ahy_A02g006134, Ahy_A02g007113, Ahy_A02g007461, Ahy_A02g008476, Ahy_A02g009276
Mostly uncharacterized, incl. BED zinc finger, and Transposase-like protein DAYSLEEPER: Ahy_B10g101691, Ahy_B09g097839, Ahy_B09g098556, Ahy_B09g099390, Ahy_B09g099665, Ahy_B05g075162, Ahy_B05g075704, Ahy_B04g070443, Ahy_B04g071478, Ahy_B03g065056, Ahy_B03g067179, Ahy_B03g067381, Ahy_B02g057288, Ahy_B02g058380, Ahy_B01g052139, Ahy_B01g053611, Ahy_B01g053677, Ahy_B01g055008, Ahy_B01g056764, Ahy_A10g049501, Ahy_A10g050650, Ahy_A09g044993, Ahy_A08g040465, Ahy_A07g032908, Ahy_A05g023089, Ahy_A04g018902, Ahy_A03g010359, Ahy_A03g011529, Ahy_A03g011597, Ahy_A03g012798, Ahy_A03g014387, Ahy_A03g015252, Ahy_A02g006134, Ahy_A02g007461, Ahy_A02g008476, Ahy_A02g009276
Mixed, incl. BED zinc finger, and Transposase-like protein DAYSLEEPER: Ahy_B10g101691, Ahy_B09g098556, Ahy_B09g099390, Ahy_B05g075162, Ahy_B05g075704, Ahy_B04g071478, Ahy_B03g067179, Ahy_B02g057288, Ahy_B02g058380, Ahy_B01g052139, Ahy_B01g053611, Ahy_B01g053677, Ahy_B01g055008, Ahy_B01g056764, Ahy_A09g044993, Ahy_A08g040465, Ahy_A07g032908, Ahy_A05g023089, Ahy_A04g018902, Ahy_A03g010359, Ahy_A03g011529, Ahy_A03g014387, Ahy_A03g015252, Ahy_A02g006134, Ahy_A02g009276
Mixed, incl. Transposase-like protein DAYSLEEPER, and BED zinc finger: Ahy_B09g098556, Ahy_B09g099390, Ahy_B04g071478, Ahy_B03g067179, Ahy_B01g052139, Ahy_B01g053677, Ahy_B01g055008, Ahy_B01g056764, Ahy_A09g044993, Ahy_A07g032908, Ahy_A05g023089, Ahy_A04g018902, Ahy_A03g010359, Ahy_A03g011529, Ahy_A03g014387, Ahy_A03g015252, Ahy_A02g006134, Ahy_A02g009276
Mixed, incl. Endonuclease/Exonuclease/phosphatase family, and Transposase-like protein DAYSLEEPER: Ahy_B09g099390, Ahy_B03g067179, Ahy_B01g053677, Ahy_A05g023089, Ahy_A04g018902, Ahy_A03g011529, Ahy_A03g014387
Mixed, incl. Transposase-like protein DAYSLEEPER, and BED zinc finger: Ahy_B04g071478, Ahy_A07g032908, Ahy_A03g010359, Ahy_A02g006134, Ahy_A02g009276
Mixed, incl. BED zinc finger: Ahy_B10g101691, Ahy_B05g075162, Ahy_B05g075704, Ahy_B01g053611, Ahy_A08g040465
Fucose metabolic process, and FAR1 DNA binding domain: Ahy_B09g097839, Ahy_B09g099665, Ahy_B04g070443, Ahy_B03g065056, Ahy_B03g067381, Ahy_A10g049501, Ahy_A10g050650, Ahy_A03g011597, Ahy_A03g012798, Ahy_A02g007461, Ahy_A02g008476
Uncharacterized: Ahy_B09g097839, Ahy_B09g099665, Ahy_B04g070443, Ahy_A03g011597, Ahy_A03g012798, Ahy_A02g007461
Mixed, incl. Fucose metabolic process: Ahy_B03g065056, Ahy_B03g067381, Ahy_A10g049501, Ahy_A10g050650, Ahy_A02g008476
Uncharacterized: Ahy_B10g102399, Ahy_B10g104529, Ahy_B08g090934, Ahy_B04g070072, Ahy_A02g007113
Mostly uncharacterized, incl. Transposase, mutator type, and BED zinc finger: Ahy_B10g102715, Ahy_B09g096608, Ahy_B07g086970, Ahy_B04g071302, Ahy_B04g071458, Ahy_B03g064537, Ahy_B02g060197, Ahy_B01g052658, Ahy_B01g052666, Ahy_B01g057051, Ahy_A09g043303, Ahy_A08g039336, Ahy_A06g029414, Ahy_A05g025347, Ahy_A04g019644
Mostly uncharacterized, incl. BED zinc finger: Ahy_B07g086970, Ahy_B04g071302, Ahy_B04g071458, Ahy_B02g060197, Ahy_A05g025347, Ahy_A04g019644
Mixed, incl. Transposase, mutator type: Ahy_B10g102715, Ahy_B09g096608, Ahy_B01g052658, Ahy_B01g052666, Ahy_A09g043303
Mixed, incl. PAN-like domain, and Receptor-like kinase WAK-like: A0A444WPN0, Ahy_B08g093000, Ahy_B03g063325, Ahy_A09g042269, Ahy_A05g023490
Uncharacterized: Ahy_B09g097551, Ahy_B08g091614, Ahy_B04g071219, Ahy_B02g058216, Ahy_B02g058940, Ahy_A06g026320
Mixed, incl. HAT, C-terminal dimerisation domain, and Transposase-like protein DAYSLEEPER: Ahy_B09g097651, Ahy_B08g093530, Ahy_B05g075945, Ahy_B03g063050, Ahy_B03g064079, Ahy_B03g065520, Ahy_B01g053761, Ahy_B01g055629, Ahy_B01g056140, Ahy_A09g045050, Ahy_A06g030876, Ahy_A05g022081, Ahy_A04g018061, Ahy_A02g007537, Ahy_A01g000316, Ahy_A01g001462
Mixed, incl. BED zinc finger, and Transposase-like protein DAYSLEEPER: Ahy_B09g097651, Ahy_B03g063050, Ahy_B03g064079, Ahy_B01g056140, Ahy_A09g045050, Ahy_A02g007537, Ahy_A01g001462
